Pathway: Neuroactive ligand signaling - Eumetopias jubatus (Steller sea lion)
KEGG pathway eju04082
Organism: Eumetopias jubatus (Steller sea lion) (Eukaryotes > Animals > Mammals > Carnivora)
The steps and any description are KEGG's general ones. This genome's genes are matched to them by orthology.
Class: Environmental Information Processing > Signaling molecules and interaction

Neuroactive ligand signaling is a process where receptors and ligands on the cell membrane initiate intracellular signaling pathways. It plays a crucial role in the development of various brain disorders.

Interactions and regulation (reference wiring, genes placed by orthology):
* Key: -> activation, -| inhibition, => induced expression, =| repressed expression, --- binding, -+- dissociation, ..> indirect effect, -/- lost interaction, ... state change.
* L-Glutamate is linked to GRM1/GRM5, GRM2 group (GRM2, GRM3, GRM4, GRM6, GRM7, GRM8), GRIN3A group (GRIN3A, GRIN3B, GRIN1, GRIN2A, GRIN2B, GRIN2C, GRIN2D), GRIA1 group (GRIA1, GRIA2, GRIA3, GRIA4), GRIK1 group (GRIK1, GRIK2, GRIK3, GRIK4, GRIK5) and SLC1A1 group (SLC1A1, SLC1A2, SLC1A3, SLC1A6, SLC1A7) (relation type not given)
* GRM1/GRM5 -> GNAQ; GNAS/114197962 [GNAS]
* GNAQ -> PLCB1 group (PLCB1, PLCB4, PLCB3, PLCB2)
* PLCB1 group is linked to PRKCA group (PRKCA, PRKCB, PRKCG, 114202995 [PRKCB], 114202996 [PRKCB]) via Diacylglycerol
* GNAS/114197962 [GNAS] -> ADCY1 group (ADCY1, ADCY2, ADCY3, ADCY5, ADCY6, ADCY7, ADCY8, ADCY9, ADCY4, 114202960 [ADCY7])
* ADCY1 group is linked to PRKACA/PRKACB via 3',5'-Cyclic AMP
* GRM2 group -> GNB5 group (GNB5, GNAI3, GNAI1, GNAI2, GNAO1, GNB1, GNB2, GNB3, GNG3, GNG4, GNG5, GNG7, GNG10, GNG11, GNGT1, GNGT2, GNG13, GNG2, GNG14, GNG12, GNB4, GNG8)
* GNB5 group -| ADCY2 group (ADCY1, ADCY2, ADCY3, ADCY5, ADCY6, ADCY7, ADCY8, ADCY9, ADCY4, GABRR2, GABRR1, GABRR3, 114202960 [ADCY7])
* Calcium cation/Sodium cation is linked to GRIN3A group (relation type not given)
* Sodium cation is linked to GRIA1 group (relation type not given)
* L-Adrenaline/L-Noradrenaline is linked to ADRA1D/ADRA1B/ADRA1A, ADRB1/ADRB2, ADRA2A/ADRA2B/ADRA2C and SLC6A2 (relation type not given)
* ADRA1D/ADRA1B/ADRA1A -> GNA11/GNAQ
* GNA11/GNAQ -> PLCB1 group
* ADRA2A/ADRA2B/ADRA2C -> GNB5 group
* GNB5 group -| ADCY1 group
* ADRB1/ADRB2 -> GNAS/114197962 [GNAS]
* L-Adrenaline/L-Noradrenaline is linked to SLC18A1/SLC18A2 (relation type not given)
* Sodium cation/Calcium cation is linked to GRIK1 group (relation type not given)
* L-Glutamate is linked to SLC17A7/SLC17A6/SLC17A8 (relation type not given)
* Histamine is linked to HRH1, HRH2 and HRH3 (relation type not given)
* HRH3 -> GNB5 group
* HRH2 -> GNAS/114197962 [GNAS]
* HRH1 -> GNA11/GNAQ
* Histamine is linked to SLC18A1/SLC18A2 (relation type not given)
* 4-Aminobutanoate is linked to GABBR1/GABBR2/114204020 [GABBR], GABRR2 group (GABRR2, GABRR1, GABRR3, GABRA5, GABRA3, GABRA4, GABRA2, GABRA1, GABRA6, GABRB3, GABRB1, GABRB2, GABRD, GABRE, GABRG3, GABRG1, GABRG2, GABRP, GABRQ) and SLC6A1 group (SLC6A1, SLC6A11, SLC6A12, SLC6A13) (relation type not given)
* GABBR1/GABBR2/114204020 [GABBR] -> GNB5 group
* Glycine is linked to GLRA1/GLRB/GLRA3 and SLC6A5/SLC6A9 (relation type not given)
* Cl- is linked to GLRA1/GLRB/GLRA3 (relation type not given)
* 4-Aminobutanoate is linked to SLC32A1 (relation type not given)
* ATP/ADP/UTP is linked to P2RY1 group (P2RY1, P2RY2, P2RY4, P2RY6, P2RY11, 114209006 [P2RY4]) (relation type not given)
* P2RY1 group -> GNA11/GNAQ
* ATP is linked to P2RY11 (relation type not given)
* P2RY11 -> GNAS/114197962 [GNAS]
* Acetylcholine is linked to CHRM1/CHRM3/CHRM5, CHRM2/CHRM4 and CHRNA3 group (CHRNA3, CHRNA4, CHRNA7, CHRNB2, CHRNB4, CHRNA6) (relation type not given)
* CHRM2/CHRM4 -> GNB5 group
* CHRM1/CHRM3/CHRM5 -> GNA11/GNAQ
* Glycine is linked to SLC32A1 (relation type not given)
* ADP/UDP-glucose is linked to P2RY13/P2RY12/P2RY14 (relation type not given)
* P2RY13/P2RY12/P2RY14 -> GNB5 group
* ATP is linked to P2RX2 group (P2RX2, P2RX1, P2RX3, P2RX4, P2RX5, P2RX6) (relation type not given)
* ATP is linked to ADORA1/ADORA3 (relation type not given)
* ADORA1/ADORA3 -> GNAS/114197962 [GNAS]
* Adenosine is linked to ADORA2A/ADORA2B (relation type not given)
* ADORA2A/ADORA2B -> GNB5 group
* Sodium cation/Calcium cation is linked to P2RX2 group (relation type not given)
* ACHE is linked to CHAT via Choline
* CHAT is linked to SLC18A3 via Acetylcholine
* Sodium cation/Calcium cation is linked to CHRNA3 group (relation type not given)
* POMC -> MC3R/MC4R
* MC3R/MC4R -> GNAS/114197962 [GNAS]
* ATP is linked to SLC17A9 (relation type not given)
* Dopamine is linked to DRD1, DRD5, DRD2/DRD3/DRD4 and SLC6A3 (relation type not given)
* DRD1 -> GNAQ
* DRD2/DRD3/DRD4 -> GNB5 group
* GNB5 group -| ADCY5
* DRD5 -> GNAL/GNAS/114197962 [GNAS]
* GNAL/GNAS/114197962 [GNAS] -> ADCY5
* ADCY5 is linked to PRKACA/PRKACB via 3',5'-Cyclic AMP
* Dopamine is linked to SLC18A1/SLC18A2 (relation type not given)
* AGRP -| MC3R/MC4R
* POMC -> OGFR group (OGFR, OGFRL1, OPRD1, OPRK1, OPRL1, OPRM1)
* OGFR group -> GNB5 group
* PDYN -> OGFR group
* TAC4/TAC1 -> TACR1
* TACR1 -> GNA11/GNAQ
* Serotonin is linked to HTR2C/HTR2B/HTR2A, HTR4/HTR6/HTR7, HTR1D group (HTR1D, HTR1E, HTR1B, HTR1F, HTR1A, HTR5A, 114207221 [HTR5]) and SLC6A4 (relation type not given)
* HTR1D group -> GNB5 group
* HTR4/HTR6/HTR7 -> GNAS/114197962 [GNAS]
* HTR2C/HTR2B/HTR2A -> GNA11/GNAQ
* TAC1 -> TACR2
* TACR2 -> GNA11/GNAQ
* TACR3 -> GNA11/GNAQ
* Serotonin is linked to SLC18A1/SLC18A2 (relation type not given)

Genes:
* CHAT (114205453): choline O-acetyltransferase [K00623; EC 2.3.1.6]
* ACHE (114214451): acetylcholinesterase isoform X1 [K01049; EC 3.1.1.7]
* PRKCA (114196710): protein kinase C alpha type [K02677; EC 2.7.11.13]
* CHRM1 (114220475): muscarinic acetylcholine receptor M1 [K04129]
* CHRM2 (114211755): muscarinic acetylcholine receptor M2 [K04130]
* CHRM3 (114210235): muscarinic acetylcholine receptor M3 [K04131]
* CHRM4 (114215143): muscarinic acetylcholine receptor M4 [K04132]
* CHRM5 (114221456): muscarinic acetylcholine receptor M5 [K04133]
* ADRA1A (114217513): adrenergic receptor alpha-1A [K04135]
* ADRA1B (114211957): adrenergic receptor alpha-1B [K04136]
* ADRA1D (114220837): adrenergic receptor alpha-1D [K04137]
* ADRA2A (114200028): adrenergic receptor alpha-2A [K04138]
* ADRA2B (114219644): adrenergic receptor alpha-2B [K04139]
* ADRA2C (114198629): adrenergic receptor alpha-2C [K04140]
* ADRB1 (114223091): adrenergic receptor beta-1 [K04141]
* ADRB2 (114211881): adrenergic receptor beta-2 [K04142]
* DRD1 (114208554): D(1A) dopamine receptor [K04144]
* DRD2 (114211358): D(2) dopamine receptor isoform X1 [K04145]
* DRD3 (114214824): dopamine receptor D3 [K04146]
* DRD4 (114201511): dopamine receptor D4 [K04147]
* HRH1 (114207594): histamine H1 receptor [K04149]
* HRH2 (114208555): histamine receptor H2 [K04150]
* HRH3 (114199313): histamine receptor H3 [K04151]
* HTR1D (114199074): 5-hydroxytryptamine receptor 1 [K04153]
* HTR1E (114212959): 5-hydroxytryptamine receptor 1 [K04153]
* HTR1B (114213063): 5-hydroxytryptamine receptor 1 [K04153]
* HTR1F (114219057): 5-hydroxytryptamine receptor 1 [K04153]
* HTR1A (114224669): 5-hydroxytryptamine receptor 1 [K04153]
* HTR2C (114201420): 5-hydroxytryptamine receptor 2C isoform X1 [K04157]
* HTR2B (114210831): 5-hydroxytryptamine receptor 2B [K04157]
* HTR2A (114212766): 5-hydroxytryptamine receptor 2A [K04157]
* HTR4 (114211981): 5-hydroxytryptamine receptor 4 [K04160]
* HTR5A (114197978): 5-hydroxytryptamine receptor 5 [K04161]
* 114207221: 5-hydroxytryptamine receptor 5 [K04161]
* HTR6 (114213118): 5-hydroxytryptamine receptor 6 [K04162]
* HTR7 (114205412): 5-hydroxytryptamine receptor 7 [K04163]
* MC3R (114197957): melanocortin 3 receptor [K04201]
* MC4R (114208876): melanocortin 4 receptor [K04202]
* OPRD1 (114217165): delta-type opioid receptor [K04213]
* OPRK1 (114220919): kappa-type opioid receptor [K04214]
* OPRM1 (114209339): mu-type opioid receptor [K04215]
* OPRL1 (114202486): nociceptin receptor [K04216]
* TACR1 (114218945): tachykinin receptor 1 [K04222]
* TACR2 (114214216): tachykinin receptor 2 [K04223]
* TACR3 (114199338): tachykinin receptor 3 [K04224]
* ADORA1 (114221998): adenosine receptor A1 [K04265]
* ADORA2A (114201480): adenosine receptor A2a [K04266]
* ADORA2B (114198224): adenosine receptor A2b [K04267]
* ADORA3 (114207948): adenosine receptor A3 [K04268]
* P2RY2 (114218683): P2Y purinoceptor 2 [K04269]
* P2RY1 (114209143): P2Y purinoceptor 1 [K04270]
* P2RY4 (114200096): P2Y purinoceptor 4 [K04271]
* 114209006: P2Y purinoceptor 4 [K04271]
* P2RY6 (114218697): P2Y purinoceptor 6 [K04272]
* P2RY12 (114209004): P2Y purinoceptor 12 [K04298]
* P2RY14 (114209003): P2Y purinoceptor 14 [K04299]
* PRKACA (114197723): cAMP-dependent protein kinase catalytic subunit alpha isoform X1 [K04345; EC 2.7.11.11]
* PRKACB (114208397): cAMP-dependent protein kinase catalytic subunit beta isoform X1 [K04345; EC 2.7.11.11]
* GNG14 (114197706): putative guanine nucleotide-binding protein G(I)/G(S)/G(O) subunit gamma-14 [K04347]
* GNG12 (114208489): guanine nucleotide-binding protein G(I)/G(S)/G(O) subunit gamma-12 [K04347]
* GNAO1 (114203550): guanine nucleotide-binding protein G(o) subunit alpha isoform X1 [K04534]
* GNB1 (114213175): guanine nucleotide-binding protein G(I)/G(S)/G(T) subunit beta-1 [K04536]
* GNB2 (114214309): guanine nucleotide-binding protein G(I)/G(S)/G(T) subunit beta-2 [K04537]
* GNB4 (114206994): guanine nucleotide-binding protein subunit beta-4 [K04538]
* GNB5 (114206513): guanine nucleotide-binding protein subunit beta-5 [K04539]
* GNG3 (114220313): guanine nucleotide-binding protein G(I)/G(S)/G(O) subunit gamma-3 [K04540]
* GNG4 (114210371): guanine nucleotide-binding protein G(I)/G(S)/G(O) subunit gamma-4 [K04541]
* GNG5 (114208401): guanine nucleotide-binding protein G(I)/G(S)/G(O) subunit gamma-5 [K04542]
* GNG7 (114226217): guanine nucleotide-binding protein G(I)/G(S)/G(O) subunit gamma-7 [K04543]
* GNG8 (114197031): guanine nucleotide-binding protein G(I)/G(S)/G(O) subunit gamma-8 [K04544]
* GNG10 (114213489): guanine nucleotide-binding protein G(I)/G(S)/G(O) subunit gamma-10 [K04545]
* GNG11 (114220746): guanine nucleotide-binding protein G(I)/G(S)/G(O) subunit gamma-11 [K04546]
* GNG13 (114215503): guanine nucleotide-binding protein G(I)/G(S)/G(O) subunit gamma-13 [K04547]
* GNGT1 (114220602): guanine nucleotide-binding protein G(T) subunit gamma-T1 isoform X1 [K04548]
* GNGT2 (114201152): guanine nucleotide-binding protein G(I)/G(S)/G(O) subunit gamma-T2 isoform X1 [K04549]
* GRM1 (114209321): metabotropic glutamate receptor 1 isoform X1 [K04603]
* GRM5 (114199712): metabotropic glutamate receptor 5 [K04604]
* GRM2 (114225097): metabotropic glutamate receptor 2 [K04605]
* GRM3 (114221727): metabotropic glutamate receptor 3 [K04606]
* GRM4 (114222194): metabotropic glutamate receptor 4 [K04607]
* GRM6 (114200475): metabotropic glutamate receptor 6 [K04608]
* GRM7 (114207739): metabotropic glutamate receptor 7 [K04609]
* GRM8 (114210632): metabotropic glutamate receptor 8 isoform X1 [K04610]
* GABBR1 (114199769): gamma-aminobutyric acid type B receptor [K04615]
* 114204020: gamma-aminobutyric acid type B receptor [K04615]
* GABBR2 (114213595): gamma-aminobutyric acid type B receptor [K04615]
* GNAI3 (114207900): guanine nucleotide-binding protein G(k) subunit alpha [K04630]
* GNAI1 (114222284): guanine nucleotide-binding protein G(i) subunit alpha-1 [K04630]
* GNAI2 (114225129): guanine nucleotide-binding protein G(i) subunit alpha-2 [K04630]
* GNAS (114197913): guanine nucleotide-binding protein G(s) subunit alpha isoforms XLas isoform X1 [K04632]
* 114197962: neuroendocrine secretory protein 55 [K04632]
* GNAL (114198071): guanine nucleotide-binding protein G(olf) subunit alpha isoform X1 [K04633]
* GNAQ (114198742): guanine nucleotide-binding protein G(q) subunit alpha [K04634]
* GNA11 (114226318): guanine nucleotide-binding protein subunit alpha-11 [K04635]
* CHRNA3 (114201237): nicotinic acetylcholine receptor alpha-3 [K04805]
* CHRNA4 (114199307): nicotinic acetylcholine receptor alpha-4 [K04806]
* CHRNA6 (114224813): nicotinic acetylcholine receptor alpha-6 [K04808]
* CHRNA7 (114223843): nicotinic acetylcholine receptor alpha-7 [K04809]
* CHRNB2 (114198697): nicotinic acetylcholine receptor beta-2 [K04813]
* CHRNB4 (114201262): nicotinic acetylcholine receptor beta-4 [K04815]
* SLC6A1 (114207751): solute carrier family 6 (neurotransmitter transporter, GABA) member 1 [K05034]
* SLC6A2 (114203110): solute carrier family 6 (neurotransmitter transporter, noradrenalin) member 2 [K05035]
* SLC6A3 (114198569): sodium-dependent dopamine transporter [K05036]
* SLC6A4 (114213897): solute carrier family 6 (neurotransmitter transporter, serotonin) member 4 [K05037]
* SLC6A5 (114220024): solute carrier family 6 (neurotransmitter transporter, glycine) member 5/9 [K05038]
* SLC6A9 (114224267): solute carrier family 6 (neurotransmitter transporter, glycine) member 5/9 [K05038]
* SLC6A11 (114207737): solute carrier family 6 (neurotransmitter transporter, GABA) member 11 [K05044]
* SLC6A12 (114222560): solute carrier family 6 (neurotransmitter transporter, betaine/GABA) member 12 [K05045]
* SLC6A13 (114222563): solute carrier family 6 (neurotransmitter transporter, GABA) member 13 [K05046]
* GABRA5 (114196520): gamma-aminobutyric acid receptor subunit alpha [K05175]
* GABRA3 (114200019): gamma-aminobutyric acid receptor subunit alpha [K05175]
* GABRA4 (114200427): gamma-aminobutyric acid receptor subunit alpha [K05175]
* GABRA2 (114200431): gamma-aminobutyric acid receptor subunit alpha [K05175]
* GABRA1 (114211928): gamma-aminobutyric acid receptor subunit alpha [K05175]
* GABRA6 (114211955): gamma-aminobutyric acid receptor subunit alpha [K05175]
* GABRB3 (114196517): gamma-aminobutyric acid receptor subunit beta [K05181]
* GABRB1 (114200429): gamma-aminobutyric acid receptor subunit beta [K05181]
* GABRB2 (114211912): gamma-aminobutyric acid receptor subunit beta [K05181]
* GABRD (114213117): gamma-aminobutyric acid receptor subunit delta [K05184]
* GABRE (114200002): gamma-aminobutyric acid receptor subunit epsilon [K05185]
* GABRG3 (114196527): gamma-aminobutyric acid receptor subunit gamma [K05186]
* GABRG1 (114200428): gamma-aminobutyric acid receptor subunit gamma [K05186]
* GABRG2 (114211934): gamma-aminobutyric acid receptor subunit gamma [K05186]
* GABRP (114208553): gamma-aminobutyric acid receptor subunit pi [K05189]
* GABRR2 (114213055): gamma-aminobutyric acid receptor subunit rho [K05190]
* GABRR1 (114213061): gamma-aminobutyric acid receptor subunit rho [K05190]
* GABRR3 (114221044): gamma-aminobutyric acid receptor subunit rho [K05190]
* GABRQ (114200017): gamma-aminobutyric acid receptor subunit theta [K05192]
* GLRA1 (114211835): glycine receptor subunit alpha-1 isoform X1 [K05193]
* GLRA3 (114217502): glycine receptor alpha-3 [K05195]
* GLRB (114210166): glycine receptor subunit beta isoform X1 [K05196]
* GRIA1 (114211884): glutamate receptor 1 isoform X1 [K05197]
* GRIA2 (114210193): glutamate receptor 2 isoform X1 [K05198]
* GRIA3 (114223722): glutamate receptor 3 [K05199]
* GRIA4 (114211227): glutamate receptor 4 [K05200]
* GRIK1 (114218750): glutamate receptor, ionotropic kainate 1 [K05201]
* GRIK2 (114210026): glutamate receptor, ionotropic kainate 2 [K05202]
* GRIK3 (114217126): glutamate receptor, ionotropic kainate 3 [K05203]
* GRIK4 (114226056): glutamate receptor, ionotropic kainate 4 [K05204]
* GRIK5 (114197168): glutamate receptor, ionotropic kainate 5 [K05205]
* GRIN1 (114201744): glutamate receptor ionotropic, NMDA 1 isoform X1 [K05208]
* GRIN2A (114219938): glutamate receptor ionotropic, NMDA 2A [K05209]
* GRIN2B (114221701): LOW QUALITY PROTEIN: glutamate receptor ionotropic, NMDA 2B [K05210]
* GRIN2C (114216269): glutamate receptor ionotropic, NMDA 2C isoform X1 [K05211]
* GRIN2D (114197198): glutamate receptor ionotropic, NMDA 2D [K05212]
* GRIN3A (114213551): glutamate receptor ionotropic, NMDA 3A isoform X1 [K05213]
* GRIN3B (114226323): LOW QUALITY PROTEIN: glutamate receptor ionotropic, NMDA 3B [K05214]
* P2RX1 (114202297): P2X purinoceptor 1 [K05215]
* P2RX2 (114202375): P2X purinoceptor 2 [K05216]
* P2RX3 (114215299): P2X purinoceptor 3 [K05217]
* P2RX4 (114219019): P2X purinoceptor 4 [K05218]
* P2RX5 (114202293): P2X purinoceptor 5 [K05219]
* P2RX6 (114201970): P2X purinoceptor 6 [K05221]
* POMC (114205770): proopiomelanocortin [K05228]
* AGRP (114199729): agouti related protein [K05231]
* TAC1 (114221780): tachykinin 1 [K05239]
* TAC4 (114201182): tachykinin 4 [K05241]
* SLC1A1 (114219813): solute carrier family 1 (neuronal/epithelial high affinity glutamate transporter), member 1 [K05612]
* SLC1A2 (114196908): solute carrier family 1 (glial high affinity glutamate transporter), member 2 [K05613]
* SLC1A3 (114204880): excitatory amino acid transporter 1 isoform X1 [K05614]
* SLC1A6 (114202221): solute carrier family 1 (high affinity glutamate/aspartate transporter), member 6 [K05617]
* SLC1A7 (114212136): solute carrier family 1 (glutamate transporter), member 7 [K05618]
* DRD5 (114198447): dopamine receptor D5 [K05840]
* PLCB1 (114216386): 1-phosphatidylinositol 4,5-bisphosphate phosphodiesterase beta-1 [K05858; EC 3.1.4.11]
* PLCB4 (114216392): 1-phosphatidylinositol 4,5-bisphosphate phosphodiesterase beta-4 isoform X1 [K05858; EC 3.1.4.11]
* PLCB3 (114220426): 1-phosphatidylinositol 4,5-bisphosphate phosphodiesterase beta-3 [K05858; EC 3.1.4.11]
* PLCB2 (114221305): 1-phosphatidylinositol 4,5-bisphosphate phosphodiesterase beta-2 [K05858; EC 3.1.4.11]
* GNB3 (114222462): guanine nucleotide-binding protein G(I)/G(S)/G(T) subunit beta-3 [K07825]
* GNG2 (114213967): guanine nucleotide-binding protein G(I)/G(S)/G(O) subunit gamma-2 [K07826]
* ADCY1 (114213699): adenylate cyclase type 1 [K08041; EC 4.6.1.1]
* ADCY2 (114223681): adenylate cyclase type 2 [K08042; EC 4.6.1.1]
* ADCY3 (114205853): adenylate cyclase type 3 [K08043; EC 4.6.1.1]
* ADCY4 (114217911): adenylate cyclase type 4 [K08044; EC 4.6.1.1]
* ADCY5 (114199416): adenylate cyclase type 5 [K08045; EC 4.6.1.1]
* ADCY6 (114225777): adenylate cyclase type 6 [K08046; EC 4.6.1.1]
* 114202960: adenylate cyclase type 7 [K08047; EC 4.6.1.1]
* ADCY7 (114202963): adenylate cyclase type 7 [K08047; EC 4.6.1.1]
* ADCY8 (114211178): adenylate cyclase type 8 [K08048; EC 4.6.1.1]
* ADCY9 (114219898): adenylate cyclase type 9 isoform X1 [K08049; EC 4.6.1.1]
* SLC18A1 (114200801): chromaffin granule amine transporter isoform X1 [K08155]
* SLC18A2 (114223104): synaptic vesicular amine transporter [K08155]
* P2RY11 (114197688): P2Y purinoceptor 11 [K08387]
* P2RY13 (114209001): P2Y purinoceptor 13 [K08388]
* SLC17A7 (114199648): MFS transporter, ACS family, solute carrier family 17 (sodium-dependent inorganic phosphate cotransporter), member 6/7/8 [K12302]
* SLC17A6 (114220018): MFS transporter, ACS family, solute carrier family 17 (sodium-dependent inorganic phosphate cotransporter), member 6/7/8 [K12302]
* SLC17A8 (114222953): MFS transporter, ACS family, solute carrier family 17 (sodium-dependent inorganic phosphate cotransporter), member 6/7/8 [K12302]
* SLC17A9 (114199289): MFS transporter, ACS family, solute carrier family 17 (sodium-dependent inorganic phosphate cotransporter), member 9 [K12303]
* SLC5A7 (114199376): solute carrier family 5 (high affinity choline transporter), member 7 [K14387]
* SLC18A3 (114205177): MFS transporter, DHA1 family, solute carrier family 18 (vesicular acetylcholine transporter), member A3 [K14636]
* SLC32A1 (114223118): solute carrier family 32 (vesicular inhibitory amino acid transporter) [K15015]
* PDYN (114220606): proenkephalin-B [K15840]
* PRKCB (114198767): protein kinase C beta type isoform X1 [K19662; EC 2.7.11.13]
* 114202995: protein kinase C alpha type-like [K19662; EC 2.7.11.13]
* 114202996: protein kinase C alpha type-like [K19662; EC 2.7.11.13]
* PRKCG (114201798): protein kinase C gamma type isoform X1 [K19663; EC 2.7.11.13]
* OGFR (114199297): opioid growth factor receptor [K27951]
* OGFRL1 (114204486): opioid growth factor receptor [K27951]
